Organism: Hymenobacter daecheongensis DSM 21074. Proteins placed by automatic annotation (unreviewed entries).

Sub-pathway: protein N(6)-(lipoyl)lysine from octanoyl-[acyl-carrier-protein]
Step 1 of 2: lipoyl(octanoyl) transferase (EC 2.3.1.181). Genes: lipB (SAMN02745146_0589, A0A1M6ACM8)
  octanoyl-[ACP] + L-lysyl-[protein] = N(6)-octanoyl-L-lysyl-[protein] + holo-[ACP] + H(+) [RHEA:17665]
Step 2 of 2: lipoyl synthase (EC 2.8.1.8). Genes: lipA (SAMN02745146_3106, A0A1M6J5M8)
  [[Fe-S] cluster scaffold protein carrying a second [4Fe-4S](2+) cluster] + N(6)-octanoyl-L-lysyl-[protein] + 2 oxidized [2Fe-2S]-[ferredoxin] + 2 S-adenosyl-L-methionine + 4 H(+) = [[Fe-S] cluster scaffold protein] + N(6)-[(R)-dihydrolipoyl]-L-lysyl-[protein] + 4 Fe(3+) + 2 hydrogen sulfide + 2 5'-deoxyadenosine + 2 L-methionine + 2 reduced [2Fe-2S]-[ferredoxin] [RHEA:16585]

Pathway: protein lipoylation via endogenous pathway (protein modification) in Hymenobacter daecheongensis DSM 21074.
